Glycine biosynthesis in Cutibacterium porci

Class: Amino-acid biosynthesis. Proteins placed by automatic annotation (unreviewed entries).

Sub-pathway: glycine from L-serine
Step 1 of 1: glycine hydroxymethyltransferase (EC 2.1.2.1). Genes: glyA (FYJ43_03125, A0A7K0J541)
  (6R)-5,10-methylene-5,6,7,8-tetrahydrofolate + glycine + H2O = (6S)-5,6,7,8-tetrahydrofolate + L-serine [RHEA:15481]
